3',5'-cyclic AMP degradation in Equus caballus

Class: Purine metabolism. Proteins placed by automatic annotation (unreviewed entries).

Sub-pathway: AMP from 3',5'-cyclic AMP
Step 1 of 1: 3',5'-cyclic-AMP phosphodiesterase (EC 3.1.4.53). Genes: PDE8B (F6RTF1), PDE4C (F6T7Z8), PDE4D (F7ANH5), PDE4A (F7C3S4), PDE4B (A0A3Q2HWS6)
  3',5'-cyclic AMP + H2O = AMP + H(+) [RHEA:25277]

Not placed at a step:
Other members. Genes: PDE8A (F6W026)
